# Solute transport > carrier-mediated transport > BART superfamily > BASS family > 2-keto acid transporter (BAT)

Organism: Marchantia polymorpha
Source: MapMan bin assignment (PLAZA 5.0)

Genes assigned to this bin (4):
- Mapoly0002s0291
- Mapoly0020s0121
- Mapoly0030s0051
- Mapoly0050s0070

Identifier: 24.2.5.1.1
Parent bin: Solute transport > carrier-mediated transport > BART superfamily > BASS family
